419474.10 (emmamglass/ProbioticsAndWomensHealth): Methane metabolism
Organism: Brucella haematophila
9 reactions and 14 genes.
The model file names no subsystems; reactions are grouped by the subsystem or pathway that their identifiers have in BiGG, VMH, KEGG or MetaCyc, so a group may be only a fragment of its pathway.
Gene identifiers with a prefix, such as cum:NI26_12480, appear to be sequence matches in KEGG and can belong to other species.

1. D-Arabino-Hex-3-Ulose-6-Phosphate Isomerase (rxn03644_c), EC 5.3.1.27
   D-arabino-6-Phospho-hex-3-ulose ⇌ D-fructose-6-phosphate  (cytosol)
   Genes: cum:NI26_12480

2. Fructose-1,6-Bisphosphatase, Putative / D-Fructose-1,6-Bisphosphate 1-Phosphohydrolase, Putative / Fbpase, Putative (rxn31218_c), EC 3.1.3.11
   H2O + D-fructose-1,6-bisphosphate ⇌ Phosphate + D-fructose-6-phosphate  (cytosol)
   Genes: oan:Oant_1919

3. 5,10-methylenetetrahydromethanopterin:glycine hydroxymethyltransferase (rxn15964_c), EC 2.1.2.-, 2.1.2.1
   H4MPT + L-Serine ⇌ 5,10-Methylenetetrahydromethanopterin + H2O + Glycine  (cytosol)
   Genes: oan:Oant_2530 or aji:C0Z10_10315 or rgl:CS053_14505

4. carbon-monoxide,water:ferredoxin oxidoreductase (rxn33380_c), EC 1.2.7.4
   CO2 + 3 H+ + Reducedferredoxin ⇌ CO + H2O + Oxidizedferredoxin  (cytosol)
   Genes: mig:Metig_1379

5. Fructose-Bisphosphate Aldolase, Putative (rxn31335_c), EC 4.1.2.13
   Glycerone-phosphate + Glyceraldehyde3-phosphate ⇌ D-fructose-1,6-bisphosphate  (cytosol)
   Genes: oan:Oant_1185

6. RXN-2962 (rxn38970_c), EC 1.-.-.-, 1.1.1.284
   S-(Hydroxymethyl)glutathione + NAD ⇌ NADH + H+ + S-Formylglutathione  (cytosol)
   Genes: lpil:LIP_2323 or oan:Oant_0144

7. S-FORMYLGLUTATHIONE-HYDROLASE-RXN (rxn38706_c), EC 3.1.2.12
   S-Formylglutathione + H2O ⇌ GSH + Formate + H+  (cytosol)
   Genes: oah:DR92_106 or faq:G5B39_01990 or lrz:BJI69_00965

8. Formate dehydrogenase (NADP+) (rxn33750_c), EC 1.17.1.10, 1.2.1.43
   NADP + Formate → NADPH + CO2  (cytosol)
   Genes: gbm:Gbem_0660

9. rxn07849 (rxn07849_c), EC 1.2.99.5
   Formylmethanofuran + H2O ⇌ Methanofuran + Formate  (cytosol)
   Genes: dfl:DFE_1350